D-ribose degradation in Aurantimonas aggregata

Class: Carbohydrate metabolism. Proteins placed by automatic annotation (unreviewed entries).

Sub-pathway: D-ribose 5-phosphate from beta-D-ribopyranose
Step 2 of 2: ribokinase (EC 2.7.1.15). Genes: rbsK (GTW51_05590, A0A6L9MEW4)
  D-ribose + ATP = D-ribose 5-phosphate + ADP + H(+) [RHEA:13697]
